DTTP biosynthesis in Paenarthrobacter nitroguajacolicus

Class: Pyrimidine metabolism. Proteins placed by automatic annotation (unreviewed entries).

Member: thymidylate synthase (EC 2.1.1.45). Genes: thyA (FQP90_05180, A0A558H902)
  dUMP + (6R)-5,10-methylene-5,6,7,8-tetrahydrofolate = 7,8-dihydrofolate + dTMP [RHEA:12104]
